A KEGG organism pathway
Organism: Arcanobacterium haemolyticum (Prokaryotes > Bacteria > Actinomycetota > Arcanobacterium)
Projected from a reference pathway through KEGG orthologs, so not all of it need apply to this organism.

[Genes]
* Arch_1517: transcription-repair coupling factor [K03723; EC 5.6.2.4]
* Arch_0889: excinuclease ABC, [K03701]
* Arch_0892: excinuclease ABC, [K03702]
* Arch_0393: UvrD/REP helicase [K03657; EC 5.6.2.4]
* Arch_1230: UvrD/REP helicase [K03657; EC 5.6.2.4]
* Arch_1298: UvrD/REP helicase [K03657; EC 5.6.2.4]
* Arch_0417: DNA ligase, NAD-dependent [K01972; EC 6.5.1.2]

This pathway is Nucleotide excision repair - Arcanobacterium haemolyticum.
KEGG pathway ahe03420
Class: Genetic Information Processing > Replication and repair
